Organism: Zea mays
Source: MapMan bin assignment (PLAZA 5.0)

Biosynthesis (14):
- LOC100217270 (uncharacterized LOC100217270)
- LOC100273458 (uncharacterized LOC100273458)
- LOC100279911 (uncharacterized LOC100279911)
- LOC100279981 (1-aminocyclopropane-1-carboxylate synthase 7)
- LOC100280566 (1-aminocyclopropane-1-carboxylate oxidase)
- LOC100281454 (uncharacterized LOC100281454)
- LOC100382364 (uncharacterized LOC100382364)
- LOC100501097 (uncharacterized LOC100501097)
- LOC103634507 (ethylene-overproduction protein 1)
- LOC103641391 (1-aminocyclopropane-1-carboxylate oxidase)
- LOC103646045 (1-aminocyclopropane-1-carboxylate synthase)
- LOC542136 (acc oxidase)
- LOC542137 (ACC oxidase20)
- Zm00001eb396900

Perception and signal transduction (46):
- LOC100126971 (ethylene receptor1-25)
- LOC100191496 (uncharacterized LOC100191496)
- LOC100193682 (uncharacterized LOC100193682)
- LOC100193900 (uncharacterized LOC100193900)
- LOC100194025 (F-box family member)
- LOC100216639 (EIL transcription factor)
- LOC100216792 (Ethylene-insensitive protein 2)
- LOC100217063 (Tetratricopeptide repeat protein 1)
- LOC100217201 (ethylene receptor)
- LOC100274454 (ETHYLENE INSENSITIVE 3-like 5 protein)
- LOC100274662 (uncharacterized LOC100274662)
- LOC100274970 (uncharacterized LOC100274970)
- LOC100276634 (reversion-to-ethylene sensitivity1 like3)
- LOC100276900 (uncharacterized LOC100276900)
- LOC100278572 (serine/threonine-protein kinase CTR1)
- LOC100278855 (reversion-to-ethylene sensitivity1 like1)
- LOC100279520 (uncharacterized LOC100279520)
- LOC100279655 (uncharacterized LOC100279655)
- LOC100279789 (uncharacterized LOC100279789)
- LOC100281166 (uncharacterized LOC100281166)
- LOC100283113 (auxin-inducible protein)
- LOC100284300 (uncharacterized LOC100284300)
- LOC100285594 (uncharacterized LOC100285594)
- LOC100285672 (ETHYLENE-INSENSITIVE3-like 1 protein)
- LOC100381665 (uncharacterized LOC100381665)
- LOC100382196 (uncharacterized LOC100382196)
- LOC103627330 (ETHYLENE INSENSITIVE 3-like 5 protein)
- LOC103630068 (probable ethylene response sensor 2)
- LOC103633258 (ethylene receptor 4)
- LOC103633580 (protein ETHYLENE-INSENSITIVE 3-like 2)
- LOC103636412 (protein AUXIN-REGULATED GENE INVOLVED IN ORGAN SIZE)
- LOC103643855 (protein ETHYLENE-INSENSITIVE 2)
- LOC103647946 (protein ETHYLENE-INSENSITIVE 3-like 2)
- LOC103649560 (protein ETHYLENE-INSENSITIVE 2)
- LOC103651133 (probable ethylene response sensor 1)
- LOC103653667 (ETHYLENE INSENSITIVE 3-like 5 protein)
- LOC103654108 (ethylene receptor 3)
- LOC103654807 (ethylene receptor 4)
- LOC541627 (ethylene receptor homolog 2)
- Zm00001eb007080
- Zm00001eb088210
- Zm00001eb112110
- Zm00001eb215500
- Zm00001eb269050
- Zm00001eb287000
- Zm00001eb288210

MapMan bin: Phytohormone action > ethylene
Identifier: 11.5
Parent bin: Phytohormone action
Child terms with annotated genes: Phytohormone action > ethylene > biosynthesis (14); Phytohormone action > ethylene > perception and signal transduction (46)
